Peptidoglycan biosynthesis in Sandaracinus amylolyticus

Class: Cell wall biogenesis. Proteins placed by automatic annotation (unreviewed entries).

Member: D-alanine--D-alanine ligase (EC 6.3.2.4). Genes: ddl (DB32_003973, A0A0F6SFE9)
  2 D-alanine + ATP = D-alanyl-D-alanine + ADP + phosphate + H(+) [RHEA:11224]
Member: UDP-N-acetylmuramate dehydrogenase (EC 1.3.1.98). Genes: murB (DB32_002126, A0A0F6W1N7)
  UDP-N-acetyl-alpha-D-muramate + NADP(+) = UDP-N-acetyl-3-O-(1-carboxyvinyl)-alpha-D-glucosamine + NADPH + H(+) [RHEA:12248]
Member: glutamate racemase (EC 5.1.1.3). Genes: murI (DB32_008185, A0A0F6W9S3)
  L-glutamate = D-glutamate [RHEA:12813]
Member: UDP-N-acetylmuramoyl-L-alanine--D-glutamate ligase (EC 6.3.2.9). Genes: murD (DB32_004448, A0A0F6SFP4)
  UDP-N-acetyl-alpha-D-muramoyl-L-alanine + D-glutamate + ATP = UDP-N-acetyl-alpha-D-muramoyl-L-alanyl-D-glutamate + ADP + phosphate + H(+) [RHEA:16429]
Member: UDP-N-acetylglucosamine 1-carboxyvinyltransferase (EC 2.5.1.7). Genes: murA (DB32_002719, A0A0F6YHE1)
  phosphoenolpyruvate + UDP-N-acetyl-alpha-D-glucosamine = UDP-N-acetyl-3-O-(1-carboxyvinyl)-alpha-D-glucosamine + phosphate [RHEA:18681]
Member: UDP-N-acetylmuramate--L-alanine ligase (EC 6.3.2.8). Genes: murC (DB32_005615, A0A0F6YKJ8)
  UDP-N-acetyl-alpha-D-muramate + L-alanine + ATP = UDP-N-acetyl-alpha-D-muramoyl-L-alanine + ADP + phosphate + H(+) [RHEA:23372]
Member: UDP-N-acetylmuramoyl-L-alanyl-D-glutamate--2,6-diaminopimelate ligase (EC 6.3.2.13). Genes: murE (DB32_004445, A0A0F6W4T9)
  UDP-N-acetyl-alpha-D-muramoyl-L-alanyl-D-glutamate + meso-2,6-diaminopimelate + ATP = UDP-N-acetyl-alpha-D-muramoyl-L-alanyl-gamma-D-glutamyl-meso-2,6-diaminopimelate + ADP + phosphate + H(+) [RHEA:23676]
Member: peptidoglycan glycosyltransferase (EC 2.4.99.28). Genes: rodA (DB32_001751, A0A0F6W145), DB32_002475 (A0A0F6YHQ5), DB32_004806 (A0A0F6YJ65)
  [GlcNAc-(1->4)-Mur2Ac(oyl-L-Ala-gamma-D-Glu-L-Lys-D-Ala-D-Ala)](n)-di-trans,octa-cis-undecaprenyl diphosphate + beta-D-GlcNAc-(1->4)-Mur2Ac(oyl-L-Ala-gamma-D-Glu-L-Lys-D-Ala-D-Ala)-di-trans,octa-cis-undecaprenyl diphosphate = [GlcNAc-(1->4)-Mur2Ac(oyl-L-Ala-gamma-D-Glu-L-Lys-D-Ala-D-Ala)](n+1)-di-trans,octa-cis-undecaprenyl diphosphate + di-trans,octa-cis-undecaprenyl diphosphate + H(+) [RHEA:23708]
Member: UDP-N-acetylmuramoyl-tripeptide--D-alanyl-D-alanine ligase (EC 6.3.2.10). Genes: murF (DB32_004446, A0A0F6YIR8)
  D-alanyl-D-alanine + UDP-N-acetyl-alpha-D-muramoyl-L-alanyl-gamma-D-glutamyl-meso-2,6-diaminopimelate + ATP = UDP-N-acetyl-alpha-D-muramoyl-L-alanyl-gamma-D-glutamyl-meso-2,6-diaminopimeloyl-D-alanyl-D-alanine + ADP + phosphate + H(+) [RHEA:28374]
Member: phospho-N-acetylmuramoyl-pentapeptide-transferase (EC 2.7.8.13). Genes: mraY (DB32_004447, A0A0F6W4N4)
  UDP-N-acetyl-alpha-D-muramoyl-L-alanyl-gamma-D-glutamyl-meso-2,6-diaminopimeloyl-D-alanyl-D-alanine + di-trans,octa-cis-undecaprenyl phosphate = di-trans,octa-cis-undecaprenyl diphospho-N-acetyl-alpha-D-muramoyl-L-alanyl-D-glutamyl-meso-2,6-diaminopimeloyl-D-alanyl-D-alanine + UMP [RHEA:28386]
Member: undecaprenyldiphospho-muramoylpentapeptide beta-N-acetylglucosaminyltransferase (EC 2.4.1.227). Genes: murG (DB32_004450, A0A0F6YKH8)
  di-trans,octa-cis-undecaprenyl diphospho-N-acetyl-alpha-D-muramoyl-L-alanyl-D-glutamyl-meso-2,6-diaminopimeloyl-D-alanyl-D-alanine + UDP-N-acetyl-alpha-D-glucosamine = di-trans,octa-cis-undecaprenyl diphospho-[N-acetyl-alpha-D-glucosaminyl-(1->4)]-N-acetyl-alpha-D-muramoyl-L-alanyl-D-glutamyl-meso-2,6-diaminopimeloyl-D-alanyl-D-alanine + UDP + H(+) [RHEA:31227]
Other members. Genes: murJ (DB32_001818, A0A0F6SE68), DB32_002258 (A0A0F6SEF6), DB32_004583 (A0A0F6SFS1), DB32_005768 (A0A0F6SGF8), DB32_004230 (A0A0F6W483), DB32_007204 (A0A0F6W8F3)
